One subsystem of EMBL GEMs Streptomyces thermovulgaris NRRL B 12375, a genome-scale metabolic model of Streptomyces thermovulgaris NRRL B 12375: 35 reactions and 26 genes.
The model file names no subsystems; reactions are grouped by the subsystem or pathway that their identifiers have in BiGG, VMH, KEGG or MetaCyc, so a group may be only a fragment of its pathway.

1. Calcium (Ca+2) transport out via proton antiport (periplasm)
   Calcium [cytosol] + H+ [periplasm] => H+ [cytosol] + Calcium [periplasm]
   Genes: WP_086791229.1

2. Chloride transport out via proton antiport (2:1) (periplasm)
   H+ [cytosol] + 2 Chloride [periplasm] => 2 Chloride [cytosol] + H+ [periplasm]
   Genes: WP_086794426.1

3. Cobalt (Co+2) transport out via proton antiport (periplasm)
   Co2+ [cytosol] + H+ [periplasm] => H+ [cytosol] + Co2+ [periplasm]
   Genes: WP_067396867.1

4. Cuprous Oxidase (Cu+1), EC 1.16.3
   4 Cu+ + 4 H+ + O2 => 4 Cu2+ + 2 H2O  (periplasm)
   Genes: WP_086791501.1

5. Glycosyl transferase
   Enterochelin + UDPglucose => H+ + UDP + Enterobactin monoglycosylated  (cytosol)
   Genes: WP_067398909.1

6. Glycosyl transferase
   UDPglucose + Enterobactin monoglycosylated => H+ + UDP + Salmochelin-S4  (cytosol)
   Genes: WP_067398909.1

7. FMNH2-dependent monooxygenase, EC 1.14.14.5
   Reduced FMN + Isethionic acid + O2 => FMN + Glycolaldehyde + H+ + H2O + Sulfite  (cytosol)
   Genes: WP_086794294.1

8. FMNH2-dependent monooxygenase (methanesulfonate), EC 1.14.14.5
   Reduced FMN + Methanesulfonate + O2 => Formaldehyde + FMN + H+ + H2O + Sulfite  (cytosol)
   Genes: WP_086794294.1

9. FMNH2-dependent monooxygenase (ethanesulfonate)
   Ethanesulfonate + Reduced FMN + O2 => Acetaldehyde + FMN + H+ + H2O + Sulfite  (cytosol)
   Genes: WP_086794294.1

10. FMNH2-dependent monooxygenase (butanesulfonate), EC 1.14.14.5
   Butanesulfonate + Reduced FMN + O2 => Butanal + FMN + H+ + H2O + Sulfite  (cytosol)
   Genes: WP_086794294.1

11. FMNH2-dependent monooxygenase (sulfoacetate)
   Reduced FMN + O2 + Sulfoacetate => FMN + Glyoxylate + H+ + H2O + Sulfite  (cytosol)
   Genes: WP_086794294.1

12. Iron (II) transport via ABC system (periplasm)
   ATP [cytosol] + H2O [cytosol] + Fe2+ [periplasm] => ADP [cytosol] + Fe2+ [cytosol] + H+ [cytosol] + Phosphate [cytosol]
   Genes: WP_067393585.1

13. Enterochelin transport (secretion periplasm)
   Enterochelin [periplasm] + H+ [periplasm] => H+ [cytosol] + Enterochelin [extracellular space]
   Genes: WP_067399899.1

14. Ferroxidase, EC 1.16.3.1
   4 Fe2+ + 4 H+ + O2 => 4 Fe3+ + 2 H2O  (periplasm)
   Genes: WP_086791501.1

15. Magnesium (Mg+2) ABC transporter (ubtake, periplasm), EC 3.6.3.2
   ATP [cytosol] + H2O [cytosol] + Magnesium [periplasm] => ADP [cytosol] + H+ [cytosol] + Magnesium [cytosol] + Phosphate [cytosol]
   Genes: WP_067397667.1

16. Sodium proton antiporter (H:NA is 2) (periplasm)
   Sodium [cytosol] + 2 H+ [periplasm] => 2 H+ [cytosol] + Sodium [periplasm]
   Genes: WP_086792544.1

17. Sodium transport out via proton antiport (cytoplasm to periplasm)
   Sodium [cytosol] + H+ [periplasm] => H+ [cytosol] + Sodium [periplasm]
   Genes: WP_086791229.1 or WP_086792503.1 or WP_086794422.1

18. Ammonia reversible transport (periplasm)
   Ammonium [periplasm] <=> Ammonium [cytosol]
   Genes: none (spontaneous)

19. Nitrite transport in via proton symport, reversible (periplasm)
   H+ [periplasm] + Nitrite [periplasm] <=> H+ [cytosol] + Nitrite [cytosol]
   Genes: WP_067389102.1

20. NO transport (diffusion)
   Nitric oxide [periplasm] <=> Nitric oxide [cytosol]
   Genes: none (spontaneous)

21. O2 transport via diffusion (periplasm)
   O2 [periplasm] <=> O2 [cytosol]
   Genes: none (spontaneous)

22. Phosphate reversible transport via symport (periplasm)
   H+ [periplasm] + Phosphate [periplasm] <=> H+ [cytosol] + Phosphate [cytosol]
   Genes: WP_086793839.1

23. Phosphate transport via ABC system (uptake, periplasm), EC 3.6.3.27
   ATP [cytosol] + H2O [cytosol] + Phosphate [periplasm] => ADP [cytosol] + H+ [cytosol] + 2 Phosphate [cytosol]
   Genes: (WP_067399894.1 and WP_067399899.1 and WP_086791307.1 and WP_086793837.1) or (WP_067399899.1 and WP_086791299.1 and WP_086791307.1 and WP_086793837.1)

24. Salmochelin S4 transport secretion periplasm
   H+ [periplasm] + Salmochelin-S4 [periplasm] => H+ [cytosol] + Salmochelin-S4 [extracellular space]

25. Sulfate transport in via proton symport (periplasm to cytoplasm)
   H+ [periplasm] + Sulfate [periplasm] => H+ [cytosol] + Sulfate [cytosol]

26. Cadmium (Cd+2) transport out via proton antiport (periplasm)
   Cadmium [cytosol] + H+ [periplasm] => H+ [cytosol] + Cadmium [periplasm]
   Genes: WP_067396867.1

27. Cadmium (+2) transport in via permease (no H+)
   Cadmium [periplasm] => Cadmium [cytosol]

28. Potassium transport in via proton symport (periplasm)
   H+ [periplasm] + Potassium [periplasm] => H+ [cytosol] + Potassium [cytosol]
   Genes: WP_067393148.1 or WP_067398280.1

29. Potassium transport out via proton antiport (periplasm)
   Potassium [cytosol] + H+ [periplasm] => H+ [cytosol] + Potassium [periplasm]
   Genes: WP_086791229.1 or WP_086792503.1

30. Manganese (Mn+2) transport out via proton antiport (periplasm)
   Mn2+ [cytosol] + H+ [periplasm] => H+ [cytosol] + Mn2+ [periplasm]
   Genes: WP_067396867.1

31. Manganese Mn2 transport via ABC system periplasm, EC 3.6.3.35
   ATP [cytosol] + H2O [cytosol] + Mn2+ [periplasm] => ADP [cytosol] + H+ [cytosol] + Mn2+ [cytosol] + Phosphate [cytosol]
   Genes: WP_067390061.1 and WP_067390252.1 and WP_067390255.1

32. Nickle (Ni+2) transport out via proton antiport (periplasm)
   Nickel [cytosol] + H+ [periplasm] => H+ [cytosol] + Nickel [periplasm]
   Genes: WP_067396867.1

33. Nickel transport via ABC system (uptake, periplasm), EC 3.6.3.24
   ATP [cytosol] + H2O [cytosol] + Nickel [periplasm] => ADP [cytosol] + H+ [cytosol] + Nickel [cytosol] + Phosphate [cytosol]
   Genes: WP_067396351.1 and WP_067396354.1 and WP_067396359.1

34. Zinc (Zn+2) transport out via proton antiport (periplasm)
   Zinc [cytosol] + H+ [periplasm] => H+ [cytosol] + Zinc [periplasm]
   Genes: WP_067396867.1

35. Zinc (Zn+2) transport via ABC system (periplasm), EC 3.6.3.5
   ATP [cytosol] + H2O [cytosol] + Zinc [periplasm] => ADP [cytosol] + H+ [cytosol] + Phosphate [cytosol] + Zinc [cytosol]
   Genes: WP_067390061.1 and WP_067390252.1 and WP_067390255.1

Subsystem: Inorganic Ion Transport and Metabolism